vitamin E biosynthesis (tocopherols)

Organism: Dianthus caryophyllus
Source: CarnationCyc enzyme list, placed on PMN pathways by enzyme name (computationally predicted pathway/genome database)

Steps:
1. 3-(4-hydroxyphenyl)pyruvate + dioxygen => CO2 + homogentisate (EC 1.13.11.27; 4-HYDROXYPHENYLPYRUVATE-DIOXYGENASE-RXN)
   enzyme: 4-hydroxyphenylpyruvate dioxygenase, encoded by DCA50723, DCA4584
2. H+ + homogentisate + phytyl diphosphate => 2-methyl-6-phytyl-1,4-benzoquinol + CO2 + diphosphate (EC 2.5.1.115; RXN-2541)
   enzyme: homogentisate phytyltransferase, encoded by DCA17912, DCA44921, DCA13249
3. S-adenosyl-L-methionine + 2-methyl-6-phytyl-1,4-benzoquinol => H+ + 2,3-dimethyl-6-phytyl-1,4-benzoquinol + S-adenosyl-L-homocysteine (EC 2.1.1.295; RXN-2542)
   enzyme: 2-methyl-6-phytyl-1,4-benzoquinone methyltransferase, encoded by DCA3118
4. 2,3-dimethyl-6-phytyl-1,4-benzoquinol => γ-tocopherol (EC 5.5.1.24; RXN-2543)
   enzyme: gamma-tocopherol cyclase, encoded by DCA60161, DCA26085
5. S-adenosyl-L-methionine + γ-tocopherol => H+ + S-adenosyl-L-homocysteine + α-tocopherol (EC 2.1.1.95; TOCOPHEROL-O-METHYLTRANSFERASE-RXN)
   enzyme: gamma-tocopherol methyltransferase, encoded by DCA4428, DCA4429, DCA11755
6. 2-methyl-6-phytyl-1,4-benzoquinol => δ-tocopherol (EC 5.5.1.24; RXN-2561)
   enzyme: delta-tocopherol cyclase, encoded by DCA60161, DCA26085
   follows step 2
7. S-adenosyl-L-methionine + δ-tocopherol => H+ + β-tocopherol + S-adenosyl-L-homocysteine (EC 2.1.1.95; RXN-2562)
   enzyme: delta-tocopherol methyltransferase, encoded by DCA4428, DCA4429, DCA11755

Genes (11): DCA50723, DCA4584, DCA17912, DCA44921, DCA13249, DCA3118, DCA60161, DCA26085, DCA4428, DCA4429, DCA11755

Identifier: PWY-1422
Synonyms: tocopherol biosynthesis
Pathway class: Vitamin Biosynthesis; Quinol and Quinone Biosynthesis
Evidence in the reference record: computational

Summary (from the reference record of this pathway):
Vitamin E refers to a collection of tocopherols including alpha-, beta-, gamma-, and delta-tocopherols which differ only in the number and position of methyl groups on the chromanol ring. Tocopherols are essential dietary components for humans and animals and act primarily as antioxidants. As for plants, they are proposed to be involved in the protection of chloroplast lipids and chlorophylls against oxidative damages. Alpha-tocopherol has been shown with the highest vitamin E activity. Tocopherols are synthesized only by photosynthetic organisms. Genes of all the pathway enzymes have been cloned from Arabidopsis.
